One subsystem of phaeogem Pelvetia canaliculata, a genome-scale metabolic model of Pelvetia canaliculata: 6 reactions and 18 genes.

- S-adenosyl-L-methionine + GTP + a reduced two electron carrier -> (8S)-3',8-cyclo-7,8-dihydroguanosine 5'-triphosphate + L-methionine + 5'-deoxyadenosine + an oxidized electron carrier + H+ in the cytosol. GTP 8,9-lyase (cyclic pyranopterin monophosphate-forming), encoded by (P_canaliculata_contig559_18569_1) or (P_canaliculata_contig8796_22656_1) or (P_canaliculata_contig3248_14117_1 and P_canaliculata_contig166490_8123_1 and P_canaliculata_contig8796_22656_1) or (P_canaliculata_contig3248_14117_1 and P_canaliculata_contig166490_8123_1).
- (8S)-3',8-cyclo-7,8-dihydroguanosine 5'-triphosphate -> cyclic pyranopterin phosphate + diphosphate in the cytosol. RXN-17809, encoded by (P_canaliculata_contig559_18569_1) or (P_canaliculata_contig8796_22656_1) or (P_canaliculata_contig3248_14117_1 and P_canaliculata_contig166490_8123_1 and P_canaliculata_contig8796_22656_1) or (P_canaliculata_contig3248_14117_1 and P_canaliculata_contig166490_8123_1).
- cyclic pyranopterin phosphate + 2 a thiocarboxylated + H2O -> molybdopterin + 2 a small subunit of molybdopterin synthase + 4 H+ in the cytosol. MPT synthase, encoded by (P_canaliculata_contig1903_9598_1) or (P_canaliculata_contig8960_22835_1).
- a small subunit of molybdopterin synthase + ATP + H+ -> a carboxy-adenylated + diphosphate in the cytosol. ATP:molybdopterin-synthase adenylyltransferase, encoded by (P_canaliculata_contig13975_5102_1) or (P_canaliculata_contig11163_1514_1) or (P_canaliculata_contig11163_1514_1 and P_canaliculata_contig24476_11699_1) or (P_canaliculata_contig24476_11699_1).
- a carboxy-adenylated + a [molybdopterin synthase sulfurtransferase]-S-sulfanyl-L-cysteine + a reduced two electron carrier -> a thiocarboxylated + a [molybdopterin synthase sulfurtransferase]-L-cysteine + AMP + an oxidized electron carrier + H+ in the cytosol. Cnx5 (gene name), encoded by (P_canaliculata_contig13975_5102_1) or (P_canaliculata_contig11163_1514_1 and P_canaliculata_contig24476_11699_1) or (P_canaliculata_contig11163_1514_1) or (P_canaliculata_contig876_22615_1) or (P_canaliculata_contig24476_11699_1).
- L-cysteine + a [molybdopterin synthase sulfurtransferase]-L-cysteine -> L-alanine + a [molybdopterin synthase sulfurtransferase]-S-sulfanyl-L-cysteine in the cytosol. IscS, encoded by (P_canaliculata_contig6016_19292_1) or (P_canaliculata_contig109278_1202_1) or (P_canaliculata_contig5259_18117_1) or (P_canaliculata_contig23468_11371_1 and P_canaliculata_contig7016_20505_1) or (P_canaliculata_contig30707_13693_1) or (P_canaliculata_contig171297_8680_1 and P_canaliculata_contig1216_2823_1).

Subsystem: molybdopterin biosynthesis